MapMan bin: RNA processing > organelle machinery > RNA modification > tRNA modification > GTPase (TrmE)
Species: Erigeron canadensis
Database: MapMan bin assignment (PLAZA 5.0)
Identifier: 16.11.3.1.2
Parent bin: RNA processing > organelle machinery > RNA modification > tRNA modification

Genes assigned to this bin (1):
- ECA246G0226
